Organism: Chanos chanos. Proteins placed by automatic annotation (unreviewed entries).

Sub-pathway: glutathione from L-cysteine and L-glutamate
Step 1 of 2: glutamate--cysteine ligase (EC 6.3.2.2). Genes: gclc (A0A6J2V7F6)
  L-cysteine + L-glutamate + ATP = gamma-L-glutamyl-L-cysteine + ADP + phosphate + H(+) [RHEA:13285]
Step 2 of 2: glutathione synthase (EC 6.3.2.3). Genes: gss (A0A6J2UYV3)
  gamma-L-glutamyl-L-cysteine + glycine + ATP = glutathione + ADP + phosphate + H(+) [RHEA:13557]
  gamma-L-glutamyl-(2S)-2-aminobutanoate + glycine + ATP = ophthalmate + ADP + phosphate + H(+) [RHEA:72075]

Not placed at a step:
Other members. Genes: gclm (A0A6J2W7R6)

Pathway: glutathione biosynthesis (sulfur metabolism) in Chanos chanos.
